One subsystem of SRR22360817_bin.21 (ParkinsonLab/Chicken_microbiome), a genome-scale metabolic model of Candidatus Gallimonas intestinavium: 9 reactions and 5 genes.

- H2O + L-Glutamine -> NH3 + L-Glutamate in the cytosol. L-Glutamine amidohydrolase (EC 6.3.5.5, 2.7.2.9), no gene assigned.
- Acetyl-CoA + L-Glutamate -> H+ + CoA + N-Acetyl-L-glutamate in the cytosol. Acetyl-CoA:L-glutamate N-acetyltransferase (EC 2.3.1.1), encoded by k141_10380_5446_4271.
- ATP + N-Acetyl-L-glutamate <-> ADP + n-acetylglutamyl-phosphate in the cytosol. ATP:N-acetyl-L-glutamate 5-phosphotransferase (EC 2.7.2.8), encoded by k141_10380_4244_3420.
- Phosphate + NADP + 2-Acetamido-5-oxopentanoate <-> H+ + NADPH + n-acetylglutamyl-phosphate in the cytosol. N-acetyl-L-glutamate-5-semialdehyde:NADP+ 5-oxidoreductase (phosphrylating) (EC 1.2.1.38), encoded by k141_10380_6617_5703.
- 2-Oxoglutarate + N-Acetylornithine <-> L-Glutamate + 2-Acetamido-5-oxopentanoate in the cytosol. N2-Acetyl-L-ornithine:2-oxoglutarate aminotransferase (EC 2.6.1.11, 2.6.1.69), encoded by k141_10380_3331_2171.
- H2O + 2 ATP + L-Glutamine + H2CO3 -> 2 H+ + 2 ADP + Phosphate + L-Glutamate + Carbamoylphosphate in the cytosol. hydrogen-carbonate:L-glutamine amido-ligase (ADP-forming, carbamate-phosphorylating) (EC 6.3.5.5, 2.7.2.9), no gene assigned.
- ATP + L-Aspartate + Citrulline -> 2 H+ + AMP + PPi + L-Argininosuccinate in the cytosol. L-Citrulline:L-aspartate ligase (AMP-forming) (EC 6.3.4.5), no gene assigned.
- L-Argininosuccinate <-> Fumarate + L-Arginine in the cytosol. 2-(Nomega-L-arginino)succinate arginine-lyase (fumarate-forming) (EC 4.3.2.1), encoded by k141_30204_4968_3613.
- 2 ATP + NH3 + H2CO3 -> 2 H+ + 2 ADP + Phosphate + Carbamoylphosphate in the cytosol. rxn07456 (EC 6.3.5.5, 2.7.2.9), no gene assigned.

Genes: k141_10380_5446_4271, k141_30204_4968_3613, k141_10380_3331_2171, k141_10380_4244_3420, k141_10380_6617_5703

Subsystem: L-arginine biosynthesis III (via N-acetyl-L-citrulline)